Taurine and hypotaurine metabolism - Elizabethkingia miricola
KEGG pathway elb00430
Organism: Elizabethkingia miricola (Prokaryotes > Bacteria > Bacteroidota > Elizabethkingia)
Derived from the reference map by orthology, which does not show that the pathway is active here.
Class: Metabolism > Metabolism of other amino acids

## Reactions
Taurine => 5-L-Glutamyl-taurine. (5-L-Glutamyl)-peptide + Taurine <=> Peptide + 5-L-Glutamyl-taurine (R01687, EC 2.3.2.2). Catalysed by gamma-glutamyltranspeptidase / glutathione hydrolase: ggt (VO54_01161).
L-Alanine <=> Pyruvate. L-Alanine + NAD+ + H2O <=> Pyruvate + Ammonia + NADH + H+ (R00396, EC 1.4.1.1). Catalysed by alanine dehydrogenase: ald2 (VO54_03788).
